Phosphatidylserine biosynthesis in Crypturellus undulatus

Class: Phospholipid metabolism. Proteins placed by automatic annotation (unreviewed entries).

Member: L-serine-phosphatidylethanolamine phosphatidyltransferase (EC 2.7.8.29). Genes: Ptdss1_1 (CRYUND_R12853, A0A7K4LXU6)
  a 1,2-diacyl-sn-glycero-3-phosphoethanolamine + L-serine = a 1,2-diacyl-sn-glycero-3-phospho-L-serine + ethanolamine [RHEA:27606]
  1-octadecanoyl-2-(4Z,7Z,10Z,13Z,16Z,19Z-docosahexaenoyl)-sn-glycero-3-phosphoethanolamine + L-serine = 1-octadecanoyl-2-(4Z,7Z,10Z,13Z,16Z,19Z-docosahexaenoyl)-sn-glycero-3-phosphoserine + ethanolamine [RHEA:41492]
  1-hexadecanoyl-2-(4Z,7Z,10Z,13Z,16Z,19Z-docosahexaenoyl)-sn-glycero-3-phosphoethanolamine + L-serine = 1-hexadecanoyl-2-(4Z,7Z,10Z,13Z,16Z,19Z-docosahexaenoyl)-sn-glycero-3-phosphoserine + ethanolamine [RHEA:41488]
  1-hexadecanoyl-2-(9Z-octadecenoyl)-sn-glycero-3-phosphoethanolamine + L-serine = 1-hexadecanoyl-2-(9Z-octadecenoyl)-sn-glycero-3-phospho-L-serine + ethanolamine [RHEA:41484]
  1-(1Z-octadecenyl)-2-(5Z,8Z,11Z,14Z- eicosatetraenoyl)-sn-glycero-3-phosphoethanolamine + L-serine = 1-(1Z-octadecenyl)-2-(5Z,8Z,11Z,14Z-eicosatetraenoyl)-sn-glycero-3-phospho-L-serine + ethanolamine [RHEA:41604]
  1-(1Z-octadecenyl)-2-(4Z,7Z,10Z,13Z,16Z,19Z-docosahexaenoyl)-sn-glycero-3-phosphoethanolamine + L-serine = 1-(1Z-octadecenyl)-2-(4Z,7Z,10Z,13Z,16Z,19Z-docosahexaenoyl)-sn-glycero-3-phospho-L-serine + ethanolamine [RHEA:41496]
  1-octadecanoyl-2-(9Z-octadecenoyl)-sn-glycero-3-phosphoethanolamine + L-serine = 1-octadecanoyl-2-(9Z-octadecenoyl)-sn-glycero-3-phospho-L-serine + ethanolamine [RHEA:40795]
  1-octadecanoyl-2-(5Z,8Z,11Z,14Z)-eicosatetraenoyl-sn-glycero-3-phosphoethanolamine + L-serine = 1-octadecanoyl-2-(5Z,8Z,11Z,14Z)-eicosatetraenoyl-sn-glycero-3-phosphoserine + ethanolamine [RHEA:41500]
  1-(1Z-octadecenyl)-2-(9Z-octadecenoyl)-sn-glycero-3-phosphoethanolamine + L-serine = 1-(1Z-octadecenyl)-2-(9Z-octadecenoyl)-sn-glycero-3-phospho-L-serine + ethanolamine [RHEA:41600]
Member: L-serine-phosphatidylethanolamine phosphatidyltransferase (EC 2.7.8.29). Genes: Ptdss1_0 (CRYUND_R09957, A0A7K4L7A6)
  a 1,2-diacyl-sn-glycero-3-phosphoethanolamine + L-serine = a 1,2-diacyl-sn-glycero-3-phospho-L-serine + ethanolamine [RHEA:27606]
  a 1,2-diacyl-sn-glycero-3-phosphocholine + L-serine = a 1,2-diacyl-sn-glycero-3-phospho-L-serine + choline [RHEA:45088]
